EMBL GEMs Oenococcus oeni PSU 1: Pyruvate metabolism
Organism: Oenococcus oeni PSU 1
10 reactions and 7 genes.
The model file names no subsystems; reactions are grouped by the subsystem or pathway that their identifiers have in BiGG, VMH, KEGG or MetaCyc, so a group may be only a fragment of its pathway.

reaction | equation | compartment | EC | gene rule | PMID
Acetate kinase | Acetate + ATP <=> Acetyl phosphate + ADP | cytosol | 2.7.2.15 | WP_002823422.1 | -
Phosphotransacetylase | Acetyl-CoA + Phosphate <=> Acetyl phosphate + Coenzyme A | cytosol | 2.3.1.8 | WP_011677712.1 | -
Aldose reductase (acetol) | Acetol + H+ + Nicotinamide adenine dinucleotide phosphate - reduced => (S)-Propane-1,2-diol + Nicotinamide adenine dinucleotide phosphate | cytosol | - | - | -
D-lactate dehydrogenase | D-Lactate + Nicotinamide adenine dinucleotide <=> H+ + Nicotinamide adenine dinucleotide - reduced + Pyruvate | cytosol | 1.1.1.28 | J3U91_RS04390 | -
Pyruvate Oxidase (2) | H+ + H2O + 1.5 O2 + Phosphate + Pyruvate => Acetyl phosphate + CO2 + 2 Hydrogen peroxide | cytosol | - | WP_002823655.1 | -
Oxaloacetate decarboxylase sodium pump | H+ [cytosol] + 2 Sodium [cytosol] + Oxaloacetate [cytosol] => CO2 [cytosol] + Pyruvate [cytosol] + 2 Sodium [periplasm] | several | - | - | -
Acetaldehyde dehydrogenase (acetylating) | Acetaldehyde + Coenzyme A + Nicotinamide adenine dinucleotide <=> Acetyl-CoA + H+ + Nicotinamide adenine dinucleotide - reduced | cytosol | 1.2.1.10 | WP_002823421.1 | -
Acetaldehyde dehydrogenase | Acetyl-CoA + 2 H+ + 2 Nicotinamide adenine dinucleotide - reduced => Coenzyme A + Ethanol + 2 Nicotinamide adenine dinucleotide | cytosol | - | WP_002823421.1 | -
Alcohol dehydrogenase (ethanol) | Ethanol + Nicotinamide adenine dinucleotide <=> Acetaldehyde + H+ + Nicotinamide adenine dinucleotide - reduced | cytosol | 1.1.1.71 | WP_002823421.1 or WP_002823446.1 or WP_032806663.1 | -
Alcohol dehydrogenase  reverse rxn  acetaldehyde   ethanol | Acetaldehyde + H+ + Nicotinamide adenine dinucleotide - reduced => Ethanol + Nicotinamide adenine dinucleotide | cytosol | 1.1.1.71 | WP_002823421.1 or WP_002823446.1 or WP_032806663.1 | -